LPS lipid A biosynthesis in Clostridium colicanis DSM 13634

Class: Bacterial outer membrane biogenesis. Proteins placed by automatic annotation (unreviewed entries).

Member: UDP-N-acetylglucosamine diphosphorylase (EC 2.7.7.23); glucosamine-1-phosphate N-acetyltransferase (EC 2.3.1.157). Genes: glmU (CLCOL_16610, A0A151ALY6)
  N-acetyl-alpha-D-glucosamine 1-phosphate + UTP + H(+) = UDP-N-acetyl-alpha-D-glucosamine + diphosphate [RHEA:13509]
  alpha-D-glucosamine 1-phosphate + acetyl-CoA = N-acetyl-alpha-D-glucosamine 1-phosphate + CoA + H(+) [RHEA:13725]
